Regulon: Glyma.08G168100 targets (part 1 of 2)
Species: Glycine max
Database: PlantRegMap
Method: promoter scan with the factor's binding motif, no further support

Genes with the motif in their promoter (3120):
Glyma.13G288400, Glyma.09G283300, Glyma.18G235600, Glyma.13G146100, Glyma.06G310500, Glyma.08G209100, Glyma.09G027800, Glyma.20G162800, Glyma.17G168300, Glyma.18G296800, Glyma.07G156100, Glyma.14G167700, Glyma.17G224700, Glyma.13G337200, Glyma.12G187400, Glyma.05G168500, Glyma.17G026400, Glyma.06G057600, Glyma.13G288700, Glyma.16G126300, Glyma.10G218900, Glyma.02G017500, Glyma.04G003300, Glyma.13G114500, Glyma.17G171300,
Glyma.08G330900, Glyma.06G072700, Glyma.10G208400, Glyma.06G194700, Glyma.07G178700, Glyma.20G188200, Glyma.10G035300, Glyma.01G172100, Glyma.11G199900, Glyma.18G105400, Glyma.14G033200, Glyma.05G209000, Glyma.04G184600, Glyma.06G274800, Glyma.05G180900, Glyma.13G255300, Glyma.08G336100, Glyma.03G078400, Glyma.12G232700, Glyma.19G135100, Glyma.13G001300, Glyma.02G134400, Glyma.17G027800, Glyma.15G211600, Glyma.17G001300,
Glyma.18G079300, Glyma.09G114700, Glyma.07G094900, Glyma.01G111900, Glyma.15G198900, Glyma.20G103800, Glyma.09G272400, Glyma.08G225700, Glyma.06G131600, Glyma.13G160000, Glyma.01G052100, Glyma.20G148000, Glyma.17G204600, Glyma.08G221900, Glyma.19G127900, Glyma.17G222700, Glyma.11G096400, Glyma.06G178100, Glyma.14G167300, Glyma.05G225000, Glyma.15G219800, Glyma.07G185600, Glyma.20G001100, Glyma.12G010800, Glyma.15G270200,
Glyma.09G246800, Glyma.06G172100, Glyma.08G110700, Glyma.19G118600, Glyma.02G277200, Glyma.14G048600, Glyma.10G254300, Glyma.07G033100, Glyma.09G009600, Glyma.02G220700, Glyma.04G248300, Glyma.10G246100, Glyma.08G024100, Glyma.13G071200, Glyma.06G065100, Glyma.09G243100, Glyma.10G246400, Glyma.05G091400, Glyma.07G086700, Glyma.07G041000, Glyma.19G043200, Glyma.02G243100, Glyma.09G168300, Glyma.02G018800, Glyma.07G264500,
Glyma.13G235100, Glyma.09G264300, Glyma.20G178600, Glyma.06G001800, Glyma.05G215700, Glyma.01G192600, Glyma.10G064000, Glyma.03G070600, Glyma.01G109100, Glyma.18G077400, Glyma.10G133700, Glyma.13G342300, Glyma.01G017200, Glyma.08G154400, Glyma.19G186000, Glyma.09G012700, Glyma.16G174800, Glyma.17G203400, Glyma.10G161000, Glyma.08G245300, Glyma.16G111500, Glyma.08G015800, Glyma.17G054500, Glyma.13G303700, Glyma.11G047100,
Glyma.05G221600, Glyma.19G095600, Glyma.13G189800, Glyma.13G188600, Glyma.10G190800, Glyma.01G103900, Glyma.14G116800, Glyma.14G075900, Glyma.19G075300, Glyma.01G089400, Glyma.10G286400, Glyma.14G069200, Glyma.08G309500, Glyma.06G206100, Glyma.13G216000, Glyma.08G345300, Glyma.02G300700, Glyma.10G069800, Glyma.15G233700, Glyma.14G131500, Glyma.03G043600, Glyma.07G157200, Glyma.18G002400, Glyma.08G127500, Glyma.11G027000,
Glyma.19G059000, Glyma.11G114900, Glyma.17G191800, Glyma.02G212800, Glyma.07G052700, Glyma.07G056400, Glyma.03G191500, Glyma.14G002300, Glyma.06G299700, Glyma.05G040400, Glyma.13G178200, Glyma.12G020600, Glyma.15G261300, Glyma.05G117900, Glyma.09G175300, Glyma.16G034700, Glyma.18G181000, Glyma.07G232500, Glyma.09G060700, Glyma.14G083500, Glyma.04G199600, Glyma.11G253300, Glyma.06G044800, Glyma.13G111600, Glyma.14G187700,
Glyma.06G274100, Glyma.07G072000, Glyma.16G126900, Glyma.07G270600, Glyma.02G021500, Glyma.16G043000, Glyma.01G123700, Glyma.15G031100, Glyma.02G213200, Glyma.06G037800, Glyma.19G084400, Glyma.13G194100, Glyma.05G090500, Glyma.12G229700, Glyma.10G025900, Glyma.07G007500, Glyma.19G251500, Glyma.20G206400, Glyma.13G314100, Glyma.13G330400, Glyma.11G110600, Glyma.01G102600, Glyma.19G039600, Glyma.18G215500, Glyma.08G320800,
Glyma.13G320100, Glyma.11G045600, Glyma.01G161100, Glyma.15G198600, Glyma.11G174700, Glyma.19G205300, Glyma.14G006300, Glyma.16G099400, Glyma.14G162300, Glyma.19G187200, Glyma.04G190900, Glyma.08G282800, Glyma.01G244500, Glyma.03G040100, Glyma.08G114800, Glyma.12G108800, Glyma.16G060100, Glyma.13G229600, Glyma.01G121300, Glyma.17G117000, Glyma.19G236600, Glyma.16G132700, Glyma.13G103800, Glyma.16G217700, Glyma.01G210400,
Glyma.09G241700, Glyma.18G244200, Glyma.20G032500, Glyma.08G157100, Glyma.06G294300, Glyma.11G068100, Glyma.18G033700, Glyma.18G292200, Glyma.01G198100, Glyma.16G166800, Glyma.12G212000, Glyma.11G104700, Glyma.08G216100, Glyma.02G221000, Glyma.07G228600, Glyma.02G075000, Glyma.18G087100, Glyma.01G132000, Glyma.15G270600, Glyma.09G054100, Glyma.09G153000, Glyma.12G166800, Glyma.07G157100, Glyma.18G260500, Glyma.02G080400,
Glyma.08G280900, Glyma.17G250000, Glyma.20G202500, Glyma.02G289600, Glyma.05G156700, Glyma.12G113300, Glyma.15G052400, Glyma.19G015700, Glyma.06G057300, Glyma.13G119700, Glyma.02G294500, Glyma.08G110400, Glyma.07G057800, Glyma.07G193700, Glyma.17G067300, Glyma.15G074900, Glyma.18G029000, Glyma.05G006100, Glyma.19G244500, Glyma.09G114000, Glyma.18G279900, Glyma.04G200600, Glyma.04G135900, Glyma.17G176000, Glyma.01G161400,
Glyma.03G071200, Glyma.02G009100, Glyma.18G223300, Glyma.09G187200, Glyma.03G154600, Glyma.08G254500, Glyma.15G238700, Glyma.14G022600, Glyma.15G102000, Glyma.12G160600, Glyma.03G103800, Glyma.18G205500, Glyma.11G045900, Glyma.11G162500, Glyma.11G105100, Glyma.12G155500, Glyma.01G178300, Glyma.20G075800, Glyma.02G234900, Glyma.05G123800, Glyma.11G200300, Glyma.16G100100, Glyma.15G103500, Glyma.01G225800, Glyma.12G240000,
Glyma.03G140400, Glyma.19G099300, Glyma.18G277300, Glyma.05G052100, Glyma.02G098700, Glyma.11G245500, Glyma.01G220500, Glyma.08G029800, Glyma.10G052300, Glyma.08G150900, Glyma.08G263800, Glyma.11G010600, Glyma.18G168000, Glyma.09G107500, Glyma.19G035800, Glyma.14G125700, Glyma.09G179600, Glyma.08G208100, Glyma.04G021500, Glyma.20G051600, Glyma.12G008600, Glyma.10G116500, Glyma.19G131700, Glyma.01G114300, Glyma.06G226200,
Glyma.01G229700, Glyma.19G052100, Glyma.19G057500, Glyma.17G034400, Glyma.13G110400, Glyma.18G145100, Glyma.11G236100, Glyma.05G246300, Glyma.15G065100, Glyma.19G064300, Glyma.08G251300, Glyma.02G283400, Glyma.17G227300, Glyma.01G233700, Glyma.16G144600, Glyma.04G083100, Glyma.16G081300, Glyma.02G025800, Glyma.11G108700, Glyma.19G005000, Glyma.15G029600, Glyma.11G203800, Glyma.14G080000, Glyma.04G150700, Glyma.05G118800,
Glyma.04G193300, Glyma.14G115700, Glyma.09G174600, Glyma.05G086300, Glyma.06G128600, Glyma.10G159600, Glyma.16G082600, Glyma.13G177600, Glyma.05G012400, Glyma.05G058700, Glyma.20G223300, Glyma.01G245000, Glyma.12G185000, Glyma.20G041800, Glyma.18G296400, Glyma.05G122000, Glyma.05G008300, Glyma.08G309200, Glyma.18G282900, Glyma.18G115000, Glyma.06G023200, Glyma.13G028800, Glyma.17G037000, Glyma.11G171000, Glyma.03G043000,
Glyma.17G106100, Glyma.02G043900, Glyma.10G134800, Glyma.18G266300, Glyma.03G128300, Glyma.17G038300, Glyma.20G107500, Glyma.04G208900, Glyma.20G130700, Glyma.03G219800, Glyma.10G102500, Glyma.06G253000, Glyma.20G145100, Glyma.06G015000, Glyma.10G218700, Glyma.12G035400, Glyma.11G074700, Glyma.12G203900, Glyma.15G208500, Glyma.11G249700, Glyma.05G150400, Glyma.02G134700, Glyma.10G151600, Glyma.20G150800, Glyma.09G104900,
Glyma.08G017200, Glyma.06G017800, Glyma.01G215500, Glyma.06G109700, Glyma.14G078900, Glyma.12G206300, Glyma.19G198600, Glyma.15G206300, Glyma.08G009600, Glyma.11G176900, Glyma.06G298800, Glyma.03G156700, Glyma.11G252300, Glyma.16G060800, Glyma.18G204200, Glyma.04G082300, Glyma.13G086200, Glyma.01G066000, Glyma.06G258400, Glyma.05G245900, Glyma.11G094300, Glyma.10G100900, Glyma.03G208200, Glyma.17G014300, Glyma.12G086800,
Glyma.U001200, Glyma.02G032800, Glyma.12G177400, Glyma.18G257600, Glyma.02G020600, Glyma.08G101300, Glyma.07G065300, Glyma.14G081100, Glyma.19G059200, Glyma.06G074100, Glyma.05G043800, Glyma.10G057600, Glyma.10G045400, Glyma.10G241400, Glyma.08G245000, Glyma.10G269200, Glyma.17G174400, Glyma.06G198100, Glyma.15G106700, Glyma.11G038200, Glyma.04G077100, Glyma.19G044900, Glyma.14G200300, Glyma.15G160400, Glyma.02G013600,
Glyma.10G042600, Glyma.17G234200, Glyma.11G019300, Glyma.08G260200, Glyma.09G272300, Glyma.05G088900, Glyma.05G116000, Glyma.04G158600, Glyma.13G237000, Glyma.17G247400, Glyma.18G169600, Glyma.05G001400, Glyma.05G033300, Glyma.02G145300, Glyma.20G015400, Glyma.12G219600, Glyma.08G215700, Glyma.08G287200, Glyma.07G101000, Glyma.11G058000, Glyma.13G233900, Glyma.01G227000, Glyma.11G074000, Glyma.13G325300, Glyma.09G187900,
Glyma.17G229800, Glyma.17G101900, Glyma.15G083400, Glyma.15G009700, Glyma.05G177700, Glyma.19G004700, Glyma.20G128600, Glyma.01G236000, Glyma.13G333100, Glyma.13G283500, Glyma.06G232900, Glyma.19G050000, Glyma.05G053200, Glyma.05G094700, Glyma.11G042200, Glyma.02G262500, Glyma.05G231200, Glyma.19G004200, Glyma.14G038100, Glyma.07G071200, Glyma.03G154800, Glyma.03G102100, Glyma.07G038400, Glyma.13G301800, Glyma.02G229300,
Glyma.01G002400, Glyma.18G263000, Glyma.13G280100, Glyma.04G219100, Glyma.07G051900, Glyma.U009400, Glyma.13G093900, Glyma.05G083300, Glyma.14G002400, Glyma.01G071400, Glyma.06G170800, Glyma.U037900, Glyma.11G107300, Glyma.14G039800, Glyma.04G035400, Glyma.01G012900, Glyma.16G161800, Glyma.11G159600, Glyma.13G136500, Glyma.01G183300, Glyma.20G241000, Glyma.17G237100, Glyma.13G318000, Glyma.09G130800, Glyma.19G010600,
Glyma.02G151600, Glyma.08G265300, Glyma.01G009500, Glyma.04G200500, Glyma.11G118000, Glyma.14G058900, Glyma.19G104400, Glyma.05G105800, Glyma.06G080400, Glyma.06G250000, Glyma.01G104900, Glyma.01G206800, Glyma.16G021000, Glyma.02G163000, Glyma.07G123100, Glyma.17G012200, Glyma.08G225800, Glyma.14G144700, Glyma.16G107700, Glyma.13G279100, Glyma.20G076900, Glyma.19G126000, Glyma.13G186400, Glyma.15G043600, Glyma.16G108500,
Glyma.09G145900, Glyma.15G210600, Glyma.04G115700, Glyma.07G198800, Glyma.04G110000, Glyma.15G136300, Glyma.09G227100, Glyma.14G025300, Glyma.03G113700, Glyma.07G264400, Glyma.12G085000, Glyma.16G202100, Glyma.19G137100, Glyma.11G078900, Glyma.11G184600, Glyma.08G352400, Glyma.05G042100, Glyma.05G078500, Glyma.11G135300, Glyma.01G174100, Glyma.19G058500, Glyma.08G358800, Glyma.03G111000, Glyma.16G200900, Glyma.16G211400,
Glyma.06G254300, Glyma.12G017100, Glyma.14G209700, Glyma.03G036500, Glyma.09G240400, Glyma.10G277900, Glyma.15G272600, Glyma.07G014000, Glyma.20G072100, Glyma.17G165200, Glyma.18G298200, Glyma.01G097700, Glyma.08G019700, Glyma.15G101700, Glyma.18G084200, Glyma.02G171700, Glyma.09G250600, Glyma.12G098500, Glyma.20G052200, Glyma.15G026900, Glyma.17G246100, Glyma.15G037700, Glyma.08G108800, Glyma.03G173100, Glyma.15G099000,
Glyma.11G187300, Glyma.19G026500, Glyma.02G158700, Glyma.16G086900, Glyma.14G190400, Glyma.20G051400, Glyma.18G180300, Glyma.01G187700, Glyma.03G073800, Glyma.06G104700, Glyma.10G031900, Glyma.02G136500, Glyma.05G042700, Glyma.08G267300, Glyma.15G078600, Glyma.12G001800, Glyma.10G101500, Glyma.06G269800, Glyma.08G202800, Glyma.10G109200, Glyma.06G154700, Glyma.04G227800, Glyma.16G071800, Glyma.20G059000, Glyma.20G049200,
Glyma.19G217700, Glyma.11G086600, Glyma.02G206300, Glyma.07G129900, Glyma.06G258300, Glyma.02G014700, Glyma.09G174500, Glyma.04G052100, Glyma.11G112100, Glyma.19G134500, Glyma.16G198000, Glyma.04G112600, Glyma.12G002900, Glyma.03G114800, Glyma.06G045600, Glyma.15G156000, Glyma.04G195400, Glyma.13G001900, Glyma.09G275900, Glyma.06G104200, Glyma.18G112700, Glyma.02G190600, Glyma.04G000200, Glyma.14G042800, Glyma.06G263500,
Glyma.06G179300, Glyma.17G192400, Glyma.05G016700, Glyma.08G147100, Glyma.07G175300, Glyma.08G127700, Glyma.17G037300, Glyma.10G152600, Glyma.14G119300, Glyma.U026900, Glyma.08G245200, Glyma.08G205600, Glyma.04G056800, Glyma.18G123300, Glyma.06G241700, Glyma.10G213800, Glyma.13G003300, Glyma.18G131200, Glyma.11G093500, Glyma.05G018900, Glyma.13G334400, Glyma.11G013400, Glyma.12G102800, Glyma.10G115600, Glyma.06G060400,
Glyma.U030500, Glyma.18G225300, Glyma.08G270500, Glyma.18G139600, Glyma.13G164500, Glyma.06G288000, Glyma.14G063400, Glyma.07G247200, Glyma.13G266700, Glyma.02G070200, Glyma.03G150300, Glyma.03G172000, Glyma.08G151500, Glyma.06G059300, Glyma.10G080300, Glyma.06G060300, Glyma.15G184200, Glyma.07G202400, Glyma.08G104800, Glyma.19G257700, Glyma.05G037900, Glyma.07G065500, Glyma.07G232400, Glyma.18G213600, Glyma.16G135700,
Glyma.04G010300, Glyma.11G102800, Glyma.11G082000, Glyma.05G065300, Glyma.02G235700, Glyma.19G076200, Glyma.09G085900, Glyma.U043500, Glyma.10G241100, Glyma.18G065700, Glyma.20G086800, Glyma.05G228900, Glyma.07G212500, Glyma.14G056800, Glyma.08G333400, Glyma.15G232200, Glyma.13G238500, Glyma.18G185500, Glyma.08G107000, Glyma.01G013000, Glyma.10G135500, Glyma.13G156200, Glyma.17G211800, Glyma.09G196200, Glyma.14G211800,
Glyma.13G228800, Glyma.08G310600, Glyma.15G276000, Glyma.13G027300, Glyma.19G185200, Glyma.15G058800, Glyma.10G040800, Glyma.15G212200, Glyma.13G184300, Glyma.10G029800, Glyma.04G114300, Glyma.05G032000, Glyma.01G081000, Glyma.16G178200, Glyma.04G253900, Glyma.02G114500, Glyma.08G319600, Glyma.02G207100, Glyma.18G227800, Glyma.08G346400, Glyma.15G084200, Glyma.02G217900, Glyma.08G204400, Glyma.06G166000, Glyma.17G230800,
Glyma.05G058900, Glyma.05G202400, Glyma.10G056300, Glyma.18G289000, Glyma.04G122800, Glyma.05G125500, Glyma.04G091700, Glyma.03G021100, Glyma.11G012100, Glyma.04G033400, Glyma.01G093000, Glyma.15G062900, Glyma.10G162100, Glyma.08G126400, Glyma.18G096600, Glyma.13G110100, Glyma.02G101500, Glyma.10G068500, Glyma.09G061100, Glyma.10G052700, Glyma.15G234700, Glyma.16G190400, Glyma.05G184600, Glyma.04G092300, Glyma.15G176100,
Glyma.08G146000, Glyma.20G053200, Glyma.07G193100, Glyma.08G233000, Glyma.18G057700, Glyma.08G182500, Glyma.06G144000, Glyma.11G241700, Glyma.10G090700, Glyma.07G091300, Glyma.16G011600, Glyma.06G324800, Glyma.18G110100, Glyma.20G188000, Glyma.19G226600, Glyma.09G227500, Glyma.08G251900, Glyma.08G358400, Glyma.10G037100, Glyma.17G063300, Glyma.04G184700, Glyma.04G208700, Glyma.04G048100, Glyma.15G049900, Glyma.10G009800,
Glyma.05G185400, Glyma.08G195900, Glyma.11G015700, Glyma.09G224700, Glyma.08G042800, Glyma.06G316000, Glyma.01G087200, Glyma.10G004700, Glyma.06G186800, Glyma.03G255800, Glyma.11G234000, Glyma.06G067200, Glyma.10G178800, Glyma.13G112900, Glyma.19G051100, Glyma.20G156200, Glyma.10G020600, Glyma.08G087300, Glyma.11G005800, Glyma.10G161200, Glyma.08G052400, Glyma.03G005900, Glyma.15G238300, Glyma.14G070300, Glyma.04G042500,
Glyma.11G080000, Glyma.16G148900, Glyma.02G217600, Glyma.20G109600, Glyma.12G188000, Glyma.07G026900, Glyma.07G050000, Glyma.06G306000, Glyma.09G038400, Glyma.20G075100, Glyma.15G195700, Glyma.09G199800, Glyma.18G031700, Glyma.13G093100, Glyma.09G114200, Glyma.03G147900, Glyma.13G184900, Glyma.17G229700, Glyma.13G006300, Glyma.16G213000, Glyma.09G245300, Glyma.16G194800, Glyma.12G175700, Glyma.14G094600, Glyma.15G232300,
Glyma.09G060300, Glyma.06G133000, Glyma.05G072800, Glyma.11G003400, Glyma.02G203200, Glyma.01G203000, Glyma.14G176400, Glyma.05G241600, Glyma.06G041700, Glyma.14G104300, Glyma.09G111600, Glyma.09G120600, Glyma.16G036600, Glyma.12G210900, Glyma.02G019000, Glyma.01G197800, Glyma.19G207100, Glyma.08G306100, Glyma.11G123000, Glyma.10G154400, Glyma.14G122200, Glyma.07G059900, Glyma.12G035000, Glyma.14G109900, Glyma.16G160400,
Glyma.04G246700, Glyma.09G221900, Glyma.07G081200, Glyma.18G254500, Glyma.10G081900, Glyma.17G111500, Glyma.10G143600, Glyma.19G247400, Glyma.09G116200, Glyma.18G189400, Glyma.04G084000, Glyma.02G195800, Glyma.07G052000, Glyma.18G176700, Glyma.09G203400, Glyma.05G092400, Glyma.13G214200, Glyma.15G103000, Glyma.17G199800, Glyma.15G030600, Glyma.06G059600, Glyma.16G046300, Glyma.03G037400, Glyma.19G197100, Glyma.05G062300,
Glyma.15G275800, Glyma.17G239200, Glyma.19G179800, Glyma.15G149700, Glyma.11G190500, Glyma.03G038700, Glyma.17G249800, Glyma.18G200800, Glyma.13G147000, Glyma.02G043400, Glyma.18G111000, Glyma.13G057100, Glyma.11G209200, Glyma.16G089300, Glyma.04G122600, Glyma.11G026000, Glyma.06G101100, Glyma.10G122700, Glyma.13G036800, Glyma.04G091400, Glyma.10G092900, Glyma.06G157000, Glyma.13G103200, Glyma.10G128000, Glyma.08G078800,
Glyma.08G058800, Glyma.03G037900, Glyma.18G253500, Glyma.10G164500, Glyma.13G005400, Glyma.16G009500, Glyma.16G149000, Glyma.10G208100, Glyma.15G105900, Glyma.15G177800, Glyma.16G208100, Glyma.18G222000, Glyma.04G008700, Glyma.02G054900, Glyma.12G168800, Glyma.09G086300, Glyma.19G116500, Glyma.20G229400, Glyma.17G148100, Glyma.17G220100, Glyma.12G232500, Glyma.11G243000, Glyma.02G267800, Glyma.02G148400, Glyma.01G116000,
Glyma.11G248600, Glyma.05G094000, Glyma.03G093200, Glyma.13G220800, Glyma.05G132900, Glyma.02G050000, Glyma.17G092500, Glyma.10G191900, Glyma.18G131600, Glyma.15G203700, Glyma.13G320400, Glyma.07G232900, Glyma.14G187200, Glyma.09G048100, Glyma.05G022600, Glyma.04G077700, Glyma.01G211600, Glyma.02G204100, Glyma.19G201300, Glyma.09G129100, Glyma.06G204400, Glyma.03G120300, Glyma.03G031700, Glyma.06G311400, Glyma.19G139100,
Glyma.19G148700, Glyma.10G262700, Glyma.11G058800, Glyma.04G081400, Glyma.11G015500, Glyma.09G094900, Glyma.07G087400, Glyma.15G183300, Glyma.13G273700, Glyma.20G014100, Glyma.02G134000, Glyma.17G094700, Glyma.12G240100, Glyma.19G081900, Glyma.08G215900, Glyma.20G022300, Glyma.U044200, Glyma.08G038500, Glyma.10G026000, Glyma.04G127100, Glyma.13G229900, Glyma.07G182100, Glyma.14G065100, Glyma.08G169500, Glyma.11G072600,
Glyma.14G020500, Glyma.U006400, Glyma.09G022100, Glyma.19G080600, Glyma.17G205200, Glyma.16G060700, Glyma.03G180600, Glyma.03G223900, Glyma.02G214000, Glyma.08G312300, Glyma.09G247400, Glyma.04G078800, Glyma.06G259800, Glyma.07G129600, Glyma.16G032800, Glyma.01G120500, Glyma.13G331000, Glyma.09G123400, Glyma.12G180400, Glyma.01G062500, Glyma.11G178600, Glyma.18G249000, Glyma.20G027000, Glyma.10G130600, Glyma.09G246700,
Glyma.11G180800, Glyma.19G111700, Glyma.08G100400, Glyma.20G136200, Glyma.10G064500, Glyma.04G160400, Glyma.08G063400, Glyma.15G037600, Glyma.10G264800, Glyma.09G075900, Glyma.09G177500, Glyma.02G020200, Glyma.11G066200, Glyma.06G137800, Glyma.08G270600, Glyma.09G248800, Glyma.19G000500, Glyma.20G068600, Glyma.03G153400, Glyma.05G140200, Glyma.04G188300, Glyma.05G151200, Glyma.08G236800, Glyma.12G229000, Glyma.11G120400,
Glyma.13G299800, Glyma.10G161900, Glyma.20G088900, Glyma.11G115200, Glyma.02G310500, Glyma.15G029500, Glyma.19G192900, Glyma.05G213400, Glyma.17G167500, Glyma.08G241200, Glyma.13G283600, Glyma.05G190700, Glyma.06G195300, Glyma.18G043700, Glyma.14G187000, Glyma.12G165700, Glyma.11G035800, Glyma.12G211500, Glyma.10G086700, Glyma.19G238400, Glyma.05G060500, Glyma.17G200000, Glyma.02G128500, Glyma.02G306800, Glyma.12G168900,
Glyma.11G101300, Glyma.13G355700, Glyma.19G171000, Glyma.10G057400, Glyma.02G000900, Glyma.12G094600, Glyma.07G102500, Glyma.11G118700, Glyma.11G229100, Glyma.16G122500, Glyma.18G165100, Glyma.18G040200, Glyma.03G087900, Glyma.20G241500, Glyma.06G124500, Glyma.09G264800, Glyma.09G172600, Glyma.17G186600, Glyma.03G011900, Glyma.03G122000, Glyma.01G239400, Glyma.17G109400, Glyma.03G244200, Glyma.08G265100, Glyma.13G330900,
Glyma.08G077800, Glyma.02G298600, Glyma.17G261100, Glyma.03G046900, Glyma.04G170000, Glyma.18G114900, Glyma.19G168700, Glyma.U038600, Glyma.02G014300, Glyma.10G237600, Glyma.08G137500, Glyma.14G014900, Glyma.08G363300, Glyma.03G000200, Glyma.03G085500, Glyma.11G132800, Glyma.06G076800, Glyma.13G171700, Glyma.04G120500, Glyma.11G005700, Glyma.06G021300, Glyma.09G146000, Glyma.05G097600, Glyma.16G166100, Glyma.09G190200,
Glyma.18G053700, Glyma.14G125200, Glyma.12G134600, Glyma.05G067500, Glyma.18G188000, Glyma.16G192100, Glyma.19G250900, Glyma.06G219900, Glyma.17G199200, Glyma.07G140100, Glyma.20G080300, Glyma.02G170500, Glyma.12G114500, Glyma.17G212300, Glyma.03G050700, Glyma.15G257400, Glyma.10G251400, Glyma.10G155300, Glyma.02G162400, Glyma.19G141500, Glyma.10G020100, Glyma.07G161600, Glyma.07G047600, Glyma.06G099800, Glyma.13G161000,
Glyma.15G144400, Glyma.17G017300, Glyma.19G173900, Glyma.20G139700, Glyma.06G086500, Glyma.01G202800, Glyma.09G108300, Glyma.02G242700, Glyma.06G120000, Glyma.01G000200, Glyma.15G157300, Glyma.08G291800, Glyma.12G217800, Glyma.12G210700, Glyma.10G131400, Glyma.10G033700, Glyma.02G277300, Glyma.03G072300, Glyma.01G066300, Glyma.19G055800, Glyma.17G143000, Glyma.18G151600, Glyma.18G142100, Glyma.20G144100, Glyma.10G227500,
Glyma.19G218000, Glyma.04G074600, Glyma.07G261700, Glyma.07G211200, Glyma.14G183200, Glyma.03G146400, Glyma.12G011700, Glyma.16G217300, Glyma.05G211800, Glyma.13G031900, Glyma.03G216200, Glyma.06G217900, Glyma.20G038600, Glyma.15G186000, Glyma.07G095900, Glyma.13G046400, Glyma.09G121100, Glyma.13G005300, Glyma.20G079400, Glyma.07G019800, Glyma.08G282100, Glyma.02G291000, Glyma.12G036100, Glyma.09G057500, Glyma.03G121900,
Glyma.20G087500, Glyma.13G153600, Glyma.04G108100, Glyma.03G044600, Glyma.07G210800, Glyma.16G057200, Glyma.05G063200, Glyma.03G081000, Glyma.03G239500, Glyma.12G027600, Glyma.03G111600, Glyma.01G088600, Glyma.10G244400, Glyma.10G179100, Glyma.15G145900, Glyma.03G043500, Glyma.17G184500, Glyma.18G229300, Glyma.03G185800, Glyma.20G234100, Glyma.13G032000, Glyma.02G159500, Glyma.09G264200, Glyma.18G258800, Glyma.12G050800,
Glyma.05G141400, Glyma.20G068700, Glyma.02G017900, Glyma.U032400, Glyma.09G247700, Glyma.01G146900, Glyma.03G140600, Glyma.05G225600, Glyma.19G129600, Glyma.03G044800, Glyma.06G170200, Glyma.02G171800, Glyma.18G189900, Glyma.07G179300, Glyma.13G131500, Glyma.13G103600, Glyma.09G203200, Glyma.16G049300, Glyma.17G219200, Glyma.20G039000, Glyma.15G093500, Glyma.11G051200, Glyma.17G047700, Glyma.16G003500, Glyma.19G143700,
Glyma.15G188900, Glyma.13G010300, Glyma.20G198800, Glyma.09G267900, Glyma.06G285000, Glyma.11G085500, Glyma.09G027000, Glyma.09G053800, Glyma.02G088100, Glyma.04G020200, Glyma.13G168900, Glyma.19G032600, Glyma.08G094500, Glyma.20G035200, Glyma.01G134200, Glyma.11G112400, Glyma.20G130500, Glyma.11G000500, Glyma.17G043000, Glyma.14G003300, Glyma.09G182000, Glyma.07G064100, Glyma.12G179300, Glyma.19G225800, Glyma.13G103700,
Glyma.20G203700, Glyma.08G238800, Glyma.03G039100, Glyma.20G031500, Glyma.08G304700, Glyma.14G005700, Glyma.19G134400, Glyma.18G288900, Glyma.07G051500, Glyma.09G283200, Glyma.18G018900, Glyma.18G278800, Glyma.12G199000, Glyma.11G054500, Glyma.17G068600, Glyma.10G286200, Glyma.13G127400, Glyma.10G239800, Glyma.15G030000, Glyma.01G077000, Glyma.08G300000, Glyma.09G087000, Glyma.10G015000, Glyma.03G132300, Glyma.17G238900,
Glyma.12G232600, Glyma.14G073900, Glyma.04G106100, Glyma.05G061500, Glyma.16G096300, Glyma.09G121900, Glyma.05G159900, Glyma.11G144100, Glyma.10G298500, Glyma.10G127800, Glyma.14G216400, Glyma.11G079700, Glyma.11G218000, Glyma.02G013800, Glyma.13G268800, Glyma.10G186800, Glyma.15G243300, Glyma.17G219500, Glyma.10G008800, Glyma.19G186300, Glyma.08G179700, Glyma.13G261500, Glyma.06G303800, Glyma.16G116300, Glyma.17G052800,
Glyma.12G015600, Glyma.16G048700, Glyma.06G095500, Glyma.09G284300, Glyma.05G201100, Glyma.03G111400, Glyma.04G005600, Glyma.02G065900, Glyma.02G038300, Glyma.08G087200, Glyma.05G004500, Glyma.09G165600, Glyma.13G115800, Glyma.08G144200, Glyma.17G230700, Glyma.17G182600, Glyma.09G140900, Glyma.11G054100, Glyma.06G251100, Glyma.03G250000, Glyma.15G046900, Glyma.05G018000, Glyma.20G100600, Glyma.19G176000, Glyma.19G076500,
Glyma.07G055700, Glyma.13G132500, Glyma.14G078600, Glyma.02G309600, Glyma.09G135900, Glyma.16G068400, Glyma.01G088900, Glyma.08G337400, Glyma.16G081200, Glyma.16G031700, Glyma.04G172100, Glyma.03G146100, Glyma.04G236000, Glyma.02G112100, Glyma.10G187300, Glyma.11G010100, Glyma.04G153700, Glyma.11G066000, Glyma.02G009500, Glyma.09G164600, Glyma.18G246100, Glyma.01G207200, Glyma.02G208800, Glyma.01G008400, Glyma.14G203700,
Glyma.16G054600, Glyma.05G181800, Glyma.11G120900, Glyma.15G002600, Glyma.08G367500, Glyma.07G184100, Glyma.U040800, Glyma.13G370000, Glyma.09G139900, Glyma.13G280700, Glyma.04G101800, Glyma.10G112900, Glyma.15G002300, Glyma.14G123100, Glyma.14G102600, Glyma.09G007600, Glyma.15G009000, Glyma.05G241100, Glyma.17G011500, Glyma.12G073500, Glyma.10G169000, Glyma.07G054600, Glyma.01G095300, Glyma.13G372500, Glyma.11G146400,
Glyma.13G072600, Glyma.16G073000, Glyma.13G252500, Glyma.09G256800, Glyma.19G068100, Glyma.14G178100, Glyma.08G318300, Glyma.09G176300, Glyma.14G004800, Glyma.09G154300, Glyma.07G069400, Glyma.11G193100, Glyma.12G060000, Glyma.20G075400, Glyma.12G071300, Glyma.03G038500, Glyma.02G172200, Glyma.12G154200, Glyma.15G269300, Glyma.18G217000, Glyma.19G238700, Glyma.19G233400, Glyma.02G223700, Glyma.02G060700, Glyma.08G005000,
Glyma.18G278700, Glyma.03G203600, Glyma.08G174800, Glyma.14G122000, Glyma.03G103500, Glyma.09G058600, Glyma.08G304200, Glyma.17G239900, Glyma.06G308800, Glyma.03G049800, Glyma.14G201300, Glyma.05G063300, Glyma.09G174000, Glyma.13G266600, Glyma.07G173800, Glyma.06G201400, Glyma.09G118600, Glyma.01G110300, Glyma.10G119200, Glyma.19G044000, Glyma.13G275100, Glyma.15G272500, Glyma.06G224000, Glyma.18G254300, Glyma.07G089100,
Glyma.12G184900, Glyma.19G139400, Glyma.18G222600, Glyma.20G064200, Glyma.11G100000, Glyma.07G082400, Glyma.11G188200, Glyma.17G173300, Glyma.04G100400, Glyma.09G109400, Glyma.10G087900, Glyma.20G166400, Glyma.03G246900, Glyma.02G233300, Glyma.09G284500, Glyma.06G128900, Glyma.08G281000, Glyma.18G138800, Glyma.04G174600, Glyma.11G223600, Glyma.20G139400, Glyma.03G060200, Glyma.09G184400, Glyma.02G218500, Glyma.18G274700,
Glyma.01G086900, Glyma.20G057000, Glyma.06G161500, Glyma.02G047400, Glyma.16G016100, Glyma.U010200, Glyma.15G098200, Glyma.10G096700, Glyma.11G099500, Glyma.12G062500, Glyma.11G037500, Glyma.09G256700, Glyma.04G032600, Glyma.04G047000, Glyma.07G237900, Glyma.20G241100, Glyma.19G216900, Glyma.12G044100, Glyma.19G139200, Glyma.05G189800, Glyma.08G273100, Glyma.06G097100, Glyma.12G079500, Glyma.15G268600, Glyma.17G109200,
Glyma.01G002700, Glyma.13G089500, Glyma.05G152000, Glyma.02G287400, Glyma.13G136300, Glyma.14G018900, Glyma.04G204100, Glyma.18G202800, Glyma.07G264800, Glyma.06G113900, Glyma.11G082700, Glyma.20G233800, Glyma.03G193500, Glyma.15G106900, Glyma.06G208300, Glyma.16G067100, Glyma.03G146200, Glyma.09G269500, Glyma.02G207000, Glyma.13G145700, Glyma.04G070100, Glyma.17G047300, Glyma.09G028700, Glyma.08G314500, Glyma.19G070600,
Glyma.02G143200, Glyma.02G228800, Glyma.01G216400, Glyma.03G155700, Glyma.06G180500, Glyma.17G061900, Glyma.18G176900, Glyma.10G232300, Glyma.09G237700, Glyma.08G036000, Glyma.18G150500, Glyma.20G038900, Glyma.01G140500, Glyma.06G184800, Glyma.02G083100, Glyma.10G059700, Glyma.03G189900, Glyma.06G158500, Glyma.16G216400, Glyma.01G008200, Glyma.19G096100, Glyma.11G080700, Glyma.18G274500, Glyma.19G120800, Glyma.11G225300,
Glyma.09G123100, Glyma.10G089300, Glyma.12G149200, Glyma.03G161800, Glyma.01G091600, Glyma.14G019000, Glyma.08G238900, Glyma.17G234000, Glyma.10G008100, Glyma.03G167000, Glyma.13G078100, Glyma.08G148900, Glyma.10G059200, Glyma.13G173300, Glyma.01G107600, Glyma.02G276100, Glyma.13G222300, Glyma.08G292100, Glyma.14G107300, Glyma.19G162900, Glyma.02G032700, Glyma.09G175700, Glyma.09G225600, Glyma.03G181200, Glyma.02G006100
